Selenocysteinyl-tRNA(Sec) biosynthesis in Mesorhizobium kowhaii

Class: Aminoacyl-tRNA biosynthesis. Proteins placed by automatic annotation (unreviewed entries).

Sub-pathway: L-seryl-tRNA(Sec) from L-serine and tRNA(Sec)
Step 1 of 1: serine--tRNA ligase (EC 6.1.1.11). Genes: serS (B5V02_28330, A0A2W7DUW8)
  tRNA(Sec) + L-serine + ATP = L-seryl-tRNA(Sec) + AMP + diphosphate + H(+) [RHEA:42580]
  tRNA(Ser) + L-serine + ATP = L-seryl-tRNA(Ser) + AMP + diphosphate + H(+) [RHEA:12292]
